Organism: Elizabethkingia meningoseptica. Proteins placed by automatic annotation (unreviewed entries).

Member: D-alanine--D-alanine ligase (EC 6.3.2.4). Genes: ddl (BMF97_15515, A0A1V3TXB2)
  2 D-alanine + ATP = D-alanyl-D-alanine + ADP + phosphate + H(+) [RHEA:11224]
Member: UDP-N-acetylmuramate dehydrogenase (EC 1.3.1.98). Genes: murB (BMF97_01850, A0A1V3U549)
  UDP-N-acetyl-alpha-D-muramate + NADP(+) = UDP-N-acetyl-3-O-(1-carboxyvinyl)-alpha-D-glucosamine + NADPH + H(+) [RHEA:12248]
Member: glutamate racemase (EC 5.1.1.3). Genes: murI (BMF97_15490, A0A1V3TX92)
  L-glutamate = D-glutamate [RHEA:12813]
Member: UDP-N-acetylmuramoyl-L-alanine--D-glutamate ligase (EC 6.3.2.9). Genes: murD (BMF97_11255, A0A1V3TYP6)
  UDP-N-acetyl-alpha-D-muramoyl-L-alanine + D-glutamate + ATP = UDP-N-acetyl-alpha-D-muramoyl-L-alanyl-D-glutamate + ADP + phosphate + H(+) [RHEA:16429]
Member: UDP-N-acetylglucosamine 1-carboxyvinyltransferase (EC 2.5.1.7). Genes: murA (BMF97_01880, A0A1T3EVC4)
  phosphoenolpyruvate + UDP-N-acetyl-alpha-D-glucosamine = UDP-N-acetyl-3-O-(1-carboxyvinyl)-alpha-D-glucosamine + phosphate [RHEA:18681]
Member: UDP-N-acetylmuramate--L-alanine ligase (EC 6.3.2.8). Genes: murC (BMF97_11275, A0A1V3TZ30)
  UDP-N-acetyl-alpha-D-muramate + L-alanine + ATP = UDP-N-acetyl-alpha-D-muramoyl-L-alanine + ADP + phosphate + H(+) [RHEA:23372]
Member: UDP-N-acetylmuramoyl-L-alanyl-D-glutamate--2,6-diaminopimelate ligase (EC 6.3.2.13). Genes: murE (BMF97_11240, A0A1T3EW45)
  UDP-N-acetyl-alpha-D-muramoyl-L-alanyl-D-glutamate + meso-2,6-diaminopimelate + ATP = UDP-N-acetyl-alpha-D-muramoyl-L-alanyl-gamma-D-glutamyl-meso-2,6-diaminopimelate + ADP + phosphate + H(+) [RHEA:23676]
Member: peptidoglycan glycosyltransferase (EC 2.4.99.28). Genes: mtgA (BMF97_12555, A0A1V3TYY1)
  [GlcNAc-(1->4)-Mur2Ac(oyl-L-Ala-gamma-D-Glu-L-Lys-D-Ala-D-Ala)](n)-di-trans,octa-cis-undecaprenyl diphosphate + beta-D-GlcNAc-(1->4)-Mur2Ac(oyl-L-Ala-gamma-D-Glu-L-Lys-D-Ala-D-Ala)-di-trans,octa-cis-undecaprenyl diphosphate = [GlcNAc-(1->4)-Mur2Ac(oyl-L-Ala-gamma-D-Glu-L-Lys-D-Ala-D-Ala)](n+1)-di-trans,octa-cis-undecaprenyl diphosphate + di-trans,octa-cis-undecaprenyl diphosphate + H(+) [RHEA:23708]
Member: UDP-N-acetylmuramoyl-tripeptide--D-alanyl-D-alanine ligase (EC 6.3.2.10). Genes: murF (BMF97_06705, A0A1V3U0K7)
  D-alanyl-D-alanine + UDP-N-acetyl-alpha-D-muramoyl-L-alanyl-gamma-D-glutamyl-meso-2,6-diaminopimelate + ATP = UDP-N-acetyl-alpha-D-muramoyl-L-alanyl-gamma-D-glutamyl-meso-2,6-diaminopimeloyl-D-alanyl-D-alanine + ADP + phosphate + H(+) [RHEA:28374]
Member: phospho-N-acetylmuramoyl-pentapeptide-transferase (EC 2.7.8.13). Genes: mraY (BMF97_11250, A0A1V3TYP3)
  UDP-N-acetyl-alpha-D-muramoyl-L-alanyl-gamma-D-glutamyl-meso-2,6-diaminopimeloyl-D-alanyl-D-alanine + di-trans,octa-cis-undecaprenyl phosphate = di-trans,octa-cis-undecaprenyl diphospho-N-acetyl-alpha-D-muramoyl-L-alanyl-D-glutamyl-meso-2,6-diaminopimeloyl-D-alanyl-D-alanine + UMP [RHEA:28386]
Member: undecaprenyldiphospho-muramoylpentapeptide beta-N-acetylglucosaminyltransferase (EC 2.4.1.227). Genes: murG (BMF97_11265, A0A1V3TYN4)
  di-trans,octa-cis-undecaprenyl diphospho-N-acetyl-alpha-D-muramoyl-L-alanyl-D-glutamyl-meso-2,6-diaminopimeloyl-D-alanyl-D-alanine + UDP-N-acetyl-alpha-D-glucosamine = di-trans,octa-cis-undecaprenyl diphospho-[N-acetyl-alpha-D-glucosaminyl-(1->4)]-N-acetyl-alpha-D-muramoyl-L-alanyl-D-glutamyl-meso-2,6-diaminopimeloyl-D-alanyl-D-alanine + UDP + H(+) [RHEA:31227]
Other members. Genes: BMF97_06670 (A0A1V3U1M6)

Pathway: peptidoglycan biosynthesis (cell wall biogenesis) in Elizabethkingia meningoseptica.
